Pathway: Glycine, serine and threonine metabolism - Pseudomonas silesiensis
KEGG pathway psil00260
Organism: Pseudomonas silesiensis (Prokaryotes > Bacteria > other Gammaproteobacteria > Pseudomonas)
The steps and any description are KEGG's general ones. This genome's genes are matched to them by orthology.
Class: Metabolism > Amino acid metabolism

Serine is derived from 3-phospho-D-glycerate, an intermediate of glycolysis, and glycine is derived from serine. Threonine is an essential amino acid, which animals cannot synthesize. In bacteria and plants, threonine is derived from aspartate.

Betaine degradation, bacteria, betaine => pyruvate (module M00975, complete in this genome):
1) Betaine => N,N-Dimethylglycine. Betaine + NADH + H+ + Oxygen <=> N,N-Dimethylglycine + NAD+ + Formaldehyde + H2O (R13016, EC 1.14.13.251). Catalysed by glycine betaine monooxygenase A: PMA3_10235, PMA3_14205, PMA3_10035, PMA3_27970; glycine betaine monooxygenase B: PMA3_10030, PMA3_14200, PMA3_27965.
2) N,N-Dimethylglycine => Sarcosine. N,N-Dimethylglycine + 2 Oxidized ferredoxin + H2O <=> Sarcosine + Formaldehyde + 2 Reduced ferredoxin + 2 H+ (R13028, EC 1.5.7.3). Catalysed by N,N-dimethylglycine/sarcosine dehydrogenase: PMA3_27995; N,N-dimethylglycine/sarcosine dehydrogenase ferredoxin subunit: PMA3_27990; N,N-dimethylglycine/sarcosine catabolism electron transfer flavoprotein subunit alpha: PMA3_27985; N,N-dimethylglycine/sarcosine catabolism electron transfer flavoprotein subunit beta: PMA3_27980.
3) Sarcosine => Glycine. Sarcosine + H2O + Oxygen <=> Glycine + Formaldehyde + Hydrogen peroxide (R00610, EC 1.5.3.1). Catalysed by sarcosine oxidase, subunit alpha: PMA3_11055, PMA3_27930; sarcosine oxidase, subunit beta: PMA3_11065, PMA3_27940; sarcosine oxidase, subunit delta: PMA3_11060, PMA3_27935; sarcosine oxidase, subunit gamma: PMA3_11050, PMA3_27925. Alternatively: Sarcosine + Tetrahydrofolate + Oxygen <=> Glycine + 5,10-Methylenetetrahydrofolate + Hydrogen peroxide (R12967, EC 1.5.3.24). Catalysed by sarcosine oxidase, subunit alpha: PMA3_11055, PMA3_27930; sarcosine oxidase, subunit beta: PMA3_11065, PMA3_27940; sarcosine oxidase, subunit delta: PMA3_11060, PMA3_27935; sarcosine oxidase, subunit gamma: PMA3_11050, PMA3_27925. Alternatively: Sarcosine + 2 Oxidized ferredoxin + H2O <=> Glycine + Formaldehyde + 2 Reduced ferredoxin + 2 H+ (R13029, EC 1.5.7.3). Catalysed by N,N-dimethylglycine/sarcosine dehydrogenase: PMA3_27995; N,N-dimethylglycine/sarcosine dehydrogenase ferredoxin subunit: PMA3_27990; N,N-dimethylglycine/sarcosine catabolism electron transfer flavoprotein subunit alpha: PMA3_27985; N,N-dimethylglycine/sarcosine catabolism electron transfer flavoprotein subunit beta: PMA3_27980.
4) Glycine <=> L-Serine. 5,10-Methylenetetrahydrofolate + Glycine + H2O <=> Tetrahydrofolate + L-Serine (R00945, EC 2.1.2.1). Catalysed by glycine hydroxymethyltransferase: glyA (PMA3_03085), glyA (PMA3_17270), glyA (PMA3_27945).
5) L-Serine => Pyruvate. L-Serine <=> Pyruvate + Ammonia (R00220, EC 4.3.1.17, 4.3.1.19). Catalysed by L-serine dehydratase: PMA3_23165, PMA3_28070, PMA3_24765; threonine dehydratase: PMA3_18160, PMA3_28755; L-serine/L-threonine ammonia-lyase: PMA3_10720.

Threonine biosynthesis, aspartate => homoserine => threonine (module M00018, complete in this genome):
1) L-Aspartate => 4-Phospho-L-aspartate. ATP + L-Aspartate <=> ADP + 4-Phospho-L-aspartate (R00480, EC 2.7.2.4). Catalysed by aspartate kinase: PMA3_05670.
2) 4-Phospho-L-aspartate => L-Aspartate 4-semialdehyde. L-Aspartate 4-semialdehyde + Orthophosphate + NADP+ <=> 4-Phospho-L-aspartate + NADPH + H+ (R02291, EC 1.2.1.11). Catalysed by aspartate-semialdehyde dehydrogenase: PMA3_09025.
3) L-Aspartate 4-semialdehyde <=> L-Homoserine. L-Homoserine + NAD+ <=> L-Aspartate 4-semialdehyde + NADH + H+ (R01773, EC 1.1.1.3). Catalysed by homoserine dehydrogenase: PMA3_04485, PMA3_09630, PMA3_26355. Alternatively: L-Homoserine + NADP+ <=> L-Aspartate 4-semialdehyde + NADPH + H+ (R01775, EC 1.1.1.3). Catalysed by homoserine dehydrogenase: PMA3_04485, PMA3_09630, PMA3_26355.
4) L-Homoserine => O-Phospho-L-homoserine. ATP + L-Homoserine <=> ADP + O-Phospho-L-homoserine (R01771, EC 2.7.1.39). Catalysed by phosphoserine / homoserine phosphotransferase: thrH (PMA3_20515); homoserine kinase type II: PMA3_00015.
5) O-Phospho-L-homoserine => L-Threonine. O-Phospho-L-homoserine + H2O <=> L-Threonine + Orthophosphate (R01466, EC 4.2.3.1). Catalysed by threonine synthase: PMA3_04490, PMA3_09620, PMA3_26365.

Serine biosynthesis, glycerate-3P => serine (module M00020, complete in this genome):
1) 3-Phospho-D-glycerate <=> 3-Phosphonooxypyruvate. 3-Phospho-D-glycerate + NAD+ <=> 3-Phosphonooxypyruvate + NADH + H+ (R01513, EC 1.1.1.95). Catalysed by D-3-phosphoglycerate dehydrogenase / 2-oxoglutarate reductase: PMA3_28785.
2) 3-Phosphonooxypyruvate <=> O-Phospho-L-serine. O-Phospho-L-serine + 2-Oxoglutarate <=> 3-Phosphonooxypyruvate + L-Glutamate (R04173, EC 2.6.1.52). Catalysed by phosphoserine aminotransferase: PMA3_20950.
3) O-Phospho-L-serine => L-Serine. O-Phospho-L-serine + H2O <=> L-Serine + Orthophosphate (R00582, EC 3.1.3.3). Catalysed by phosphoserine phosphatase: PMA3_01975; phosphoserine / homoserine phosphotransferase: thrH.

Betaine biosynthesis, choline => betaine (module M00555, complete in this genome):
1) Choline => Betaine aldehyde. Choline + Acceptor <=> Betaine aldehyde + Reduced acceptor (R01025, EC 1.1.99.1). Catalysed by choline dehydrogenase: PMA3_17230, PMA3_28110.
2) Betaine aldehyde => Betaine. Betaine aldehyde + NAD+ + H2O <=> Betaine + NADH + 2 H+ (R02565, EC 1.2.1.8). Catalysed by betaine-aldehyde dehydrogenase: PMA3_28105, PMA3_23510, PMA3_09815. Alternatively: Betaine aldehyde + NADP+ + H2O <=> Betaine + NADPH + 2 H+ (R02566, EC 1.2.1.8). Catalysed by betaine-aldehyde dehydrogenase: PMA3_28105, PMA3_23510, PMA3_09815.

Glycine cleavage system (module M00621, complete in this genome):
1) Glycine + Lipoylprotein <=> [Protein]-S8-aminomethyldihydrolipoyllysine + CO2 (R03425, EC 1.4.4.2). Catalysed by glycine cleavage system P protein (glycine dehydrogenase): PMA3_23160, PMA3_28975.
2) [Protein]-S8-aminomethyldihydrolipoyllysine + Tetrahydrofolate <=> Dihydrolipoylprotein + 5,10-Methylenetetrahydrofolate + Ammonia (R04125, EC 2.1.2.10). Catalysed by glycine cleavage system T protein (aminomethyltransferase): PMA3_11120, PMA3_11135, gcvT (PMA3_23170), PMA3_28985.
3) Dihydrolipoylprotein => Lipoylprotein. Dihydrolipoylprotein + NAD+ <=> Lipoylprotein + NADH + H+ (R03815, EC 1.8.1.4). Catalysed by dihydrolipoyl dehydrogenase: PMA3_15775, PMA3_21230.
4) From the substrate of step 2: Glycine + Tetrahydrofolate => Ammonia + 5,10-Methylenetetrahydrofolate. Glycine + Tetrahydrofolate + NAD+ <=> 5,10-Methylenetetrahydrofolate + Ammonia + CO2 + NADH + H+ (R01221, EC 1.4.1.27). Catalysed by glycine cleavage system P protein (glycine dehydrogenase): PMA3_23160, PMA3_28975; dihydrolipoyl dehydrogenase: PMA3_15775, PMA3_21230; glycine cleavage system T protein (aminomethyltransferase): PMA3_11120, PMA3_11135, gcvT, PMA3_28985; glycine cleavage system H protein: PMA3_23155, PMA3_28980.

Cysteine biosynthesis, homocysteine + serine => cysteine (module M00338, complete in this genome):
1) L-Serine + L-Homocysteine => L-Cystathionine. L-Serine + L-Homocysteine <=> L-Cystathionine + H2O (R01290, EC 4.2.1.22). Catalysed by cystathionine beta-synthase: PMA3_16725.
2) L-Cystathionine <=> L-Cysteine. L-Cystathionine + H2O <=> L-Cysteine + Ammonia + 2-Oxobutanoate (R01001, EC 4.4.1.1). Catalysed by cystathionine gamma-lyase: PMA3_16730.

Further reactions:
- L-Aspartate 4-semialdehyde => L-2,4-Diaminobutanoate. L-Glutamate + L-Aspartate 4-semialdehyde <=> 2-Oxoglutarate + L-2,4-Diaminobutanoate (R06977, EC 2.6.1.76). Catalysed by diaminobutyrate-2-oxoglutarate transaminase: PMA3_09115, PMA3_07300.
- L-Threonine <=> Glycine. L-Threonine <=> Glycine + Acetaldehyde (R00751, EC 4.1.2.48). Catalysed by threonine aldolase: PMA3_05660, PMA3_27955.
- Aminoacetone => Methylglyoxal. Aminoacetone + H2O + Oxygen <=> Methylglyoxal + Ammonia + Hydrogen peroxide (R02529, EC 1.4.3.4). Catalysed by monoamine oxidase: PMA3_28285.
- Creatine => Sarcosine. Creatine + H2O <=> Sarcosine + Urea (R01566, EC 3.5.3.3). Catalysed by creatinase: PMA3_12795.
- Glycine <=> L-Allothreonine. L-Allothreonine <=> Glycine + Acetaldehyde (R06171, EC 4.1.2.48). Catalysed by threonine aldolase: PMA3_05660, PMA3_27955.
- L-Threonine => 2-Oxobutanoate. L-Threonine <=> 2-Oxobutanoate + Ammonia (R00996, EC 4.3.1.19). Catalysed by threonine dehydratase: PMA3_18160, PMA3_28755; L-serine/L-threonine ammonia-lyase: PMA3_10720.
- L-Serine <=> D-Serine (R00589, EC 5.1.1.10). Catalysed by amino-acid racemase: PMA3_09700.
- D-Serine <=> Pyruvate. D-Serine <=> Pyruvate + Ammonia (R00221, EC 4.3.1.18). Catalysed by D-serine dehydratase: PMA3_12330.
- L-Serine => L-Cysteine. L-Serine + Hydrogen sulfide <=> L-Cysteine + H2O (R00891, EC 4.2.1.22). Catalysed by cystathionine beta-synthase: PMA3_16725.
- L-Serine => Phosphatidylserine. CDP-diacylglycerol + L-Serine <=> CMP + Phosphatidylserine (R01800, EC 2.7.8.8). Catalysed by CDP-diacylglycerol---serine O-phosphatidyltransferase: pssA (PMA3_14855); CDP-diacylglycerol---serine O-phosphatidyltransferase: PMA3_03590.
- L-Serine => L-Tryptophan. L-Serine + Indoleglycerol phosphate <=> L-Tryptophan + D-Glyceraldehyde 3-phosphate + H2O (R02722, EC 4.2.1.20). Catalysed by tryptophan synthase alpha chain: trpA (PMA3_00220); tryptophan synthase beta chain: PMA3_00215.
- D-Glycerate <=> Hydroxypyruvate. D-Glycerate + NAD+ <=> Hydroxypyruvate + NADH + H+ (R01388, EC 1.1.1.29, 1.1.1.81). Catalysed by glycerate dehydrogenase: PMA3_09990, PMA3_03920; glyoxylate/hydroxypyruvate/2-ketogluconate reductase: PMA3_14375, PMA3_24705.
- D-Glycerate <=> Hydroxypyruvate. D-Glycerate + NADP+ <=> Hydroxypyruvate + NADPH + H+ (R01392, EC 1.1.1.79, 1.1.1.81). Catalysed by glyoxylate/hydroxypyruvate/2-ketogluconate reductase: PMA3_14375, PMA3_24705.
- D-Glycerate => 2-Phospho-D-glycerate. D-Glycerate + ATP <=> 2-Phospho-D-glycerate + ADP (R08572, EC 2.7.1.165). Catalysed by glycerate 2-kinase: PMA3_15870; glycerate 2-kinase: PMA3_21345.
- 2-Phospho-D-glycerate <=> 3-Phospho-D-glycerate (R01518, EC 5.4.2.12). Catalysed by 2,3-bisphosphoglycerate-independent phosphoglycerate mutase: PMA3_01130.

Modules complete in this genome:
- Serine biosynthesis, glycerate-3P => serine (M00020)
- Cysteine biosynthesis, homocysteine + serine => cysteine (M00338)
- Threonine biosynthesis, aspartate => homoserine => threonine (M00018)
- Betaine biosynthesis, choline => betaine (M00555)
- Glycine cleavage system (M00621)
- Betaine degradation, bacteria, betaine => pyruvate (M00975)
